# RNA processing > RNA modification > mRNA methylation

Organism: Durio zibethinus
Source: MapMan bin assignment (PLAZA 5.0)

RNA processing > RNA modification > mRNA methylation > adenosine N6-methylation (10):
- Duzib068G1143
- Duzib093G0024
- Duzib093G0602
- Duzib093G0840
- Duzib106G1773
- Duzib116G0773
- Duzib128G1243
- Duzib170G0925
- Duzib205G1547
- Duzib205G1696

RNA processing > RNA modification > mRNA methylation > N6-methyladenosine methylation reading (11):
Duzib177G0838, Duzib251G0107, Duzib268G1510, Duzib192G0221, Duzib170G0979, Duzib132G0997, Duzib177G0520, Duzib052G0180, Duzib235G0626, Duzib128G0625, Duzib150G1185

RNA processing > RNA modification > mRNA methylation > N6-methyladenosine demethylation (5):
Duzib052G0037, Duzib138G1638, Duzib147G1511, Duzib187G1364, Duzib211G0588

RNA processing > RNA modification > mRNA methylation > N6-methylated AMP degradation (1):
Duzib235G0413

Identifier: 16.5.8
Parent bin: RNA processing > RNA modification
Child terms with annotated genes: RNA processing > RNA modification > mRNA methylation > adenosine N6-methylation (10); RNA processing > RNA modification > mRNA methylation > N6-methyladenosine methylation reading (11); RNA processing > RNA modification > mRNA methylation > N6-methyladenosine demethylation (5); RNA processing > RNA modification > mRNA methylation > N6-methylated AMP degradation (1)
